Organism: Citrus unshiu. Proteins placed by automatic annotation (unreviewed entries).

Sub-pathway: L-homocysteine from S-adenosyl-L-homocysteine
Step 1 of 1: adenosylhomocysteinase (EC 3.13.2.1). Genes: CUMW_130710 (A0A2H5PF44), CUMW_150350 (A0A2H5PML9), CUMW_184490 (A0A2H5Q0J8), CUMW_266190 (A0A2H5QVP9)
  S-adenosyl-L-homocysteine + H2O = L-homocysteine + adenosine [RHEA:21708]

Pathway: L-homocysteine biosynthesis (amino-acid biosynthesis) in Citrus unshiu.
